L-methionine salvage cycle II (plants)

Organism: Panicum hallii
Source: PhalliiCyc enzyme list, placed on PMN pathways by enzyme name (computationally predicted pathway/genome database)

Identifier: PWY-7270
Synonyms: 5'-methylthioadenosine cycle; superpathway of L-methionine recycling (plants); MTA cycle; Yang cycle
Pathway class: L-methionine Salvage
Sub-pathways: S-methyl-5-thio-α-D-ribose 1-phosphate degradation I; S-methyl-5'-thioadenosine degradation I; S-adenosyl-L-methionine biosynthesis
Linked pathways: S-adenosyl-L-methionine -> spermidine biosynthesis I -> spermine biosynthesis; 1-aminocyclopropane-1-carboxylate -> ethylene biosynthesis I (plants)
Evidence in the reference record: experimental
References: PMID 19946895, 20345605

Summary (from the reference record of this pathway):
The biosynthesis of several important metabolites involves the consumption of L-methionine through the utilization of S-adenosyl-L-methionine (SAM), in a reaction that releases S-methyl-5'-thioadenosine (MTA). These metabilites include polyamines (see spermine biosynthesis, spermidine biosynthesis I and aminopropylcadaverine biosynthesis), ethene (see ethylene biosynthesis I (plants)), and bacterial auto-inducers (see autoinducer AI-1 biosynthesis). S-methyl-5'-thioadenosine is a strong inhibitor of polyamine biosynthesis and transmethylation reactions, and its concentration is tightly regulated through the methionine salvage cycle, where MTA is recycled through a series of reactions back to L-methionine. The methionine salvage pathway, also called the Yang cycle, is present with some variations in all types of organisms [PMID 19946895] (Escherichia coli is a notorious exception). It has been partially characterized from a number of organisms, including bacteria [PMID 8227039, 7852397, 8694776, 9880484, 11371200], plants, yeast [PMID 3906034], protozoal parasites [PMID 8585735, 11443076] and rat [PMID 7007366, 7068632, 7852397]. The pathway was best studied in the Gram-negative bacterium Klebsiella pneumoniae. While most of the pathway is conserved among all organisms, several variants exist that differ in the initial steps of the pathway, between S-methyl-5'-thioadenosine (MTA) and 5-methylthioribulose 1-phosphate (MTRP). These variants, describing bacteria and plants, higher eukaryotes, and protozoa, are described by several pathways under S-methyl-5'-thioadenosine Degradation. This metabolic differences in the early steps of the methionine salvage pathway are being exploited for developing new drugs targeted against pathogenic microorganisms [PMID 2854458, 2153115, 1929327]. Several variants of the methionine salvage cycle are available in MetaCyc. The pathway shown here operates in plants and includes a reaction leading to ethene biosynthesis. About This Pathway The pathway shown here depicts the formation of MTA by the production of ethene, although MTA is also formed during the biosynthesis of other compounds, such polyamines (as described in L-methionine salvage cycle I (bacteria and plants)) and phytosiderophores (as described in 2'-deoxymugineic acid phytosiderophore biosynthesis). The pathway was discovered in plants by Baur and Yang while studying ethylene biosynthesis in apple fruit tissue. They noticed that although initial methionine quantities were only sufficient for the production of ethylene for a few hours, ethylene was being produced for months. Since no volatile sulfur was detected, they had concluded that the methionine pool had to be replenished during ethylene production. Indeed, the pathway plays an important role in plants by preventing the depletion of methionine pools during times of ethylene production. When 1-aminocyclopropane-1-carboxylate is siphoned off to produce ethylene, the methylthio group of S-methyl-5'-thioadenosine (MTA) is recycled to methionine via this pathway. Unlike in higher eukaryotes, where the recycling of MTA to methionine starts with phosphorolytic cleavage by EC 2.4.2.28, S-methyl-5′-thioadenosine phosphorylase to yield S-methyl-5-thio-α-D-ribose 1-phosphate, in most bacteria and plants this conversion is achieved by the action of two enzymes - EC 3.2.2.16, methylthioadenosine nucleosidase and EC 2.7.1.100, S-methyl-5-thioribose kinase, via the intermediate S-methyl-5-thio-D-ribose [PMID 8694776, 10574451] (see S-methyl-5'-thioadenosine degradation I). Once S-methyl-5-thio-α-D-ribose 1-phosphate is formed, it is recycled back to L-methionine in 6 steps, comprising an isomerase, a dehydratase, an enolase, a phosphatase, an oxygenase, and a transaminase. The last enzyme, a glutamine-dependent transaminase, produces the byproduct 2-oxoglutaramate, which is believed to be toxic. Thus an additional enzyme, an ω-amidase that converts the latter to 2-oxoglutarate, is also considered a part of the pathway [PMID 24837359]. A note about EC 1.13.11.54, acireductone dioxygenase [iron(II)-requiring] The reaction catalyzed by EC 1.13.11.54, acireductone dioxygenase [iron(II)-requiring], can occur non-enzymatically in the presence of air. It is yet unknown whether the non-enzymatic reaction occurs in vivo [PMID 7852397]. If the enzyme that usually catalyzes this reaction binds a Ni2+ instead of Fe2+, it catalyzes a different reaction (EC 1.13.11.53, acireductone dioxygenase (Ni2+-requiring)), forming a shunt of the methionine salvage pathway (see 3-methylthiopropanoate biosynthesis) [PMID 7852397, 9880484, 11371200]. While the purpose of this shunt is yet unknown, it has been suggested that it may provide a mechanism for regulating L-methionine levels in vivo [PMID 11371200].

Steps:
[S-adenosyl-L-methionine biosynthesis]
1. ATP + L-methionine + H2O => S-adenosyl-L-methionine + phosphate + diphosphate (EC 2.5.1.6; S-ADENMETSYN-RXN)
   enzyme: methionine adenosyltransferase, encoded by Pahal.3G109300, Pahal.5G383900, Pahal.5G401500, Pahal.9G071100
2. S-adenosyl-L-methionine => H+ + S-methyl-5'-thioadenosine + 1-aminocyclopropane-1-carboxylate (EC 4.4.1.14; 4.4.1.14-RXN)
   enzyme: 1-aminocyclopropane-1-carboxylate synthase, encoded by Pahal.4G341800, Pahal.3G145400, Pahal.5G506800, Pahal.9G105100, Pahal.7G263200
[S-methyl-5'-thioadenosine degradation I]
3. S-methyl-5'-thioadenosine + H2O => 5-(methylsulfanyl)-D-ribose + adenine (EC 3.2.2.9, 3.2.2.16; METHYLTHIOADENOSINE-NUCLEOSIDASE-RXN)
   enzyme: 5'-methylthioadenosine nucleosidase, encoded by Pahal.4G353100, Pahal.4G353200, Pahal.5G533300
4. ATP + 5-(methylsulfanyl)-D-ribose => H+ + ADP + S-methyl-5-thio-α-D-ribose 1-phosphate (EC 2.7.1.100; 5-METHYLTHIORIBOSE-KINASE-RXN)
   enzyme: MTR kinase, encoded by Pahal.7G331800
[S-methyl-5-thio-α-D-ribose 1-phosphate degradation I]
5. S-methyl-5-thio-α-D-ribose 1-phosphate => 5-(methylsulfanyl)-ribulose 1-phosphate (EC 5.3.1.23; 5.3.1.23-RXN)
   enzyme: 5-methylthioribose-1-phosphate isomerase, encoded by Pahal.8G121000
6. 5-(methylsulfanyl)-ribulose 1-phosphate => 5-(methylsulfanyl)-2,3-dioxopentyl 1-phosphate + H2O (EC 4.2.1.109; R145-RXN)
   enzyme: methylthioribulose-1-phosphate dehydratase, encoded by Pahal.5G437400, Pahal.8G144400, Pahal.8G148400
7. 5-(methylsulfanyl)-2,3-dioxopentyl 1-phosphate => H+ + 2-hydroxy-5-(methylsulfanyl)-3-oxopent-1-enyl 1-phosphate (EC 5.3.2.5; R82-RXN)
   no enzyme is linked to this step in the database
8. 2-hydroxy-5-(methylsulfanyl)-3-oxopent-1-enyl 1-phosphate + H2O => 1,2-dihydroxy-5-(methylsulfanyl)pent-1-en-3-one + phosphate (EC 3.1.3.87; R83-RXN)
   no enzyme is linked to this step in the database
9. 1,2-dihydroxy-5-(methylsulfanyl)pent-1-en-3-one + dioxygen => H+ + 4-(methylsulfanyl)-2-oxobutanoate + formate (EC 1.13.11.54; R147-RXN)
   enzyme: 1,2-dihydroxy-5-(methylthio)pent-1-en-3-one:oxygen oxidoreductase (formate-forming), encoded by Pahal.7G103700, Pahal.9G596000, Pahal.9G244300, Pahal.9G244400
10. 2-oxoglutaramate + L-methionine <=> L-glutamine + 4-(methylsulfanyl)-2-oxobutanoate (EC 2.6.1; RXN-15650)
   enzyme: 2-oxo-4-methylthiobutanoate-glutamine aminotransferase, encoded by Pahal.2G287300, Pahal.9G215500
11. 2-oxoglutaramate + H2O => 2-oxoglutarate + ammonium (EC 3.5.1.3, 3.5.1.111; RXN-13072)
   no enzyme is linked to this step in the database

Genes (23): Pahal.3G109300, Pahal.5G383900, Pahal.5G401500, Pahal.9G071100, Pahal.4G341800, Pahal.3G145400, Pahal.5G506800, Pahal.9G105100, Pahal.7G263200, Pahal.4G353100, Pahal.4G353200, Pahal.5G533300, Pahal.7G331800, Pahal.8G121000, Pahal.5G437400, Pahal.8G144400, Pahal.8G148400, Pahal.7G103700, Pahal.9G596000, Pahal.9G244300, Pahal.9G244400, Pahal.2G287300, Pahal.9G215500
